RNA polymerase in Vulgatibacter incomptus DSM 27710

Genome GCF_001263175.1 (Myxococcota); 8 of 16 orthologous groups present.

- RpoA, DNA-directed RNA polymerase, alpha subunit/40 kD subunit (COG0202): AKJ08_RS09530 (WP_050725858.1, 341 aa)
- RpoB, DNA-directed RNA polymerase, beta subunit/140 kD subunit (COG0085): AKJ08_RS10125 (WP_050725961.1, 1407 aa)
- RpoC, DNA-directed RNA polymerase, beta' subunit/160 kD subunit (COG0086): AKJ08_RS10120 (WP_050725960.1, 1378 aa)
- RpoD, DNA-directed RNA polymerase, sigma subunit (sigma70/sigma32) (COG0568): AKJ08_RS01675 (WP_082343355.1, 779 aa), AKJ08_RS04585 (WP_050724985.1, 302 aa), AKJ08_RS06725 (WP_050725360.1, 235 aa), AKJ08_RS07340 (WP_082342856.1, 154 aa), AKJ08_RS08990 (WP_050725755.1, 374 aa)
- RpoE, DNA-directed RNA polymerase specialized sigma subunit, sigma24 family (COG1595): AKJ08_RS07540 (WP_050725506.1, 163 aa), AKJ08_RS08750 (WP_050725715.1, 157 aa), AKJ08_RS10055 (WP_050727518.1, 220 aa), AKJ08_RS10655 (WP_050727526.1, 173 aa), AKJ08_RS11705 (WP_240475306.1, 185 aa), AKJ08_RS13025 (WP_050726463.1, 200 aa), AKJ08_RS13225 (WP_050726495.1, 160 aa), AKJ08_RS14225 (WP_050726668.1, 214 aa), AKJ08_RS14920 (WP_050726792.1, 290 aa), AKJ08_RS14945 (WP_050726797.1, 294 aa), AKJ08_RS15985 (WP_050726982.1, 181 aa), AKJ08_RS17315 (WP_050727220.1, 316 aa), AKJ08_RS19730 (WP_050725322.1, 196 aa), AKJ08_RS19745 (WP_050725535.1, 198 aa), AKJ08_RS20000 (WP_050727161.1, 203 aa)
- RpoN, DNA-directed RNA polymerase specialized sigma subunit, sigma54 homolog (COG1508): AKJ08_RS08520 (WP_050725674.1, 467 aa), AKJ08_RS12860 (WP_050726435.1, 503 aa)
- RpoZ, DNA-directed RNA polymerase, subunit K/omega (COG1758): AKJ08_RS08635 (WP_050725695.1, 92 aa)
- FliA, DNA-directed RNA polymerase specialized sigma subunit (COG1191): AKJ08_RS16585 (WP_050727088.1, 230 aa)
Not found in this genome: RpoE (COG3343), RpoEps (COG5503), RpoF (COG1460), RPB5 (COG2012), RPB7 (COG1095), RPB9 (COG1594), RPB11 (COG1761), RPC10 (COG1996)
